Subunit: MMACHC
Organism: Homo sapiens

Predicted complexes listed under this subunit:
- BNIP5, MMACHC [hu.MAP3]